Pinene, camphor and geraniol degradation - Acinetobacter junii
KEGG pathway ajn00907
Organism: Acinetobacter junii (Prokaryotes > Bacteria > other Gammaproteobacteria > Acinetobacter)
Derived from the reference map by orthology, which does not show that the pathway is active here.
Only part of this genome's gene assignments is listed here.
Class: Metabolism > Metabolism of terpenoids and polyketides

[Reactions]
- Geraniol => Geranial. Geraniol + NADP+ <=> Geranial + NADPH + H+ (R03581, EC 1.1.1.183). Catalysed by alcohol/geraniol dehydrogenase (NADP+): BVL33_01660.
- 3-Hydroxy-3-(4-methylpent-3-en-1-yl)glutaryl-CoA => 7-Methyl-3-oxo-6-octenoyl-CoA. 3-Hydroxy-3-(4-methylpent-3-en-1-yl)glutaryl-CoA <=> 7-Methyl-3-oxo-6-octenoyl-CoA + Acetate (R08090, EC 4.1.3.4). Catalysed by hydroxymethylglutaryl-CoA lyase: BVL33_09840.
- 7-Methyl-3-oxo-6-octenoyl-CoA => 5-Methylhex-4-enoyl-CoA. 7-Methyl-3-oxo-6-octenoyl-CoA + CoA <=> 5-Methylhex-4-enoyl-CoA + Acetyl-CoA (R08091, EC 2.3.1.16). Catalysed by acetyl-CoA acyltransferase: BVL33_15890.
- (2E)-5-Methylhexa-2,4-dienoyl-CoA => 3-Hydroxy-5-methylhex-4-enoyl-CoA. (2E)-5-Methylhexa-2,4-dienoyl-CoA + H2O <=> 3-Hydroxy-5-methylhex-4-enoyl-CoA (R08093, EC 4.2.1.17). Catalysed by 3-hydroxyacyl-CoA dehydrogenase / enoyl-CoA hydratase / 3-hydroxybutyryl-CoA epimerase: BVL33_14410; 3-hydroxyacyl-CoA dehydrogenase / enoyl-CoA hydratase / 3-hydroxybutyryl-CoA epimerase / enoyl-CoA isomerase: BVL33_15885.
- 3-Hydroxy-5-methylhex-4-enoyl-CoA => 5-Methyl-3-oxo-4-hexenoyl-CoA. 3-Hydroxy-5-methylhex-4-enoyl-CoA + NAD+ <=> 5-Methyl-3-oxo-4-hexenoyl-CoA + NADH + H+ (R08094, EC 1.1.1.35). Catalysed by 3-hydroxyacyl-CoA dehydrogenase / enoyl-CoA hydratase / 3-hydroxybutyryl-CoA epimerase: BVL33_14410; 3-hydroxyacyl-CoA dehydrogenase / enoyl-CoA hydratase / 3-hydroxybutyryl-CoA epimerase / enoyl-CoA isomerase: BVL33_15885.
- 5-Methyl-3-oxo-4-hexenoyl-CoA => 3-Methylcrotonyl-CoA. 5-Methyl-3-oxo-4-hexenoyl-CoA + CoA <=> 3-Methylcrotonyl-CoA + Acetyl-CoA (R08095, EC 2.3.1.16). Catalysed by acetyl-CoA acyltransferase: BVL33_15890.
- cis-2-Methyl-5-isopropylhexa-2,5-dienoyl-CoA => 3-Hydroxy-2,6-dimethyl-5-methylene-heptanoyl-CoA. cis-2-Methyl-5-isopropylhexa-2,5-dienoyl-CoA + H2O <=> 3-Hydroxy-2,6-dimethyl-5-methylene-heptanoyl-CoA (R06411, EC 4.2.1.17). Catalysed by 3-hydroxyacyl-CoA dehydrogenase / enoyl-CoA hydratase / 3-hydroxybutyryl-CoA epimerase: BVL33_14410; 3-hydroxyacyl-CoA dehydrogenase / enoyl-CoA hydratase / 3-hydroxybutyryl-CoA epimerase / enoyl-CoA isomerase: BVL33_15885.
- trans-2-Methyl-5-isopropylhexa-2,5-dienoyl-CoA => 3-Hydroxy-2,6-dimethyl-5-methylene-heptanoyl-CoA. trans-2-Methyl-5-isopropylhexa-2,5-dienoyl-CoA + H2O <=> 3-Hydroxy-2,6-dimethyl-5-methylene-heptanoyl-CoA (R06412, EC 4.2.1.17). Catalysed by 3-hydroxyacyl-CoA dehydrogenase / enoyl-CoA hydratase / 3-hydroxybutyryl-CoA epimerase: BVL33_14410; 3-hydroxyacyl-CoA dehydrogenase / enoyl-CoA hydratase / 3-hydroxybutyryl-CoA epimerase / enoyl-CoA isomerase: BVL33_15885.
- Nerol => cis-Citral. Nerol + NADP+ <=> cis-Citral + NADPH + H+ (R08083, EC 1.1.1.183). Catalysed by alcohol/geraniol dehydrogenase (NADP+): BVL33_01660.
- Citronellate => Citronellyl-CoA. Citronellate + CoA + ATP <=> Citronellyl-CoA + AMP + Diphosphate (R08088, EC 6.2.1.-). Catalysed by citronellyl-CoA synthetase: BVL33_15390.
